A KEGG organism pathway
Organism: Enterobacter intestinihominis (Prokaryotes > Bacteria > Enterobacteria > Enterobacter)
Derived from the reference map by orthology, which does not show that the pathway is active here.
Only part of this genome's gene assignments is listed here.

Genes:
* alr (ACN6BD_01535): alanine racemase [K01775; EC 5.1.1.1]
* murF (ACN6BD_03600): UDP-N-acetylmuramoyl-tripeptide--D-alanyl-D-alanine ligase [K01929; EC 6.3.2.10]
* ddpX (ACN6BD_11310): zinc D-Ala-D-Ala dipeptidase [K08641; EC 3.4.13.22]

Name of this pathway: Vancomycin resistance - Enterobacter intestinihominis
KEGG pathway eit01502
Class: Human Diseases > Drug resistance: antimicrobial
